L-kynurenine degradation in Cognatiyoonia koreensis

Class: Amino-acid degradation. Proteins placed by automatic annotation (unreviewed entries).

Sub-pathway: L-alanine and anthranilate from L-kynurenine
Step 1 of 1: kynureninase (EC 3.7.1.3). Genes: SAMN04488515_1478 (A0A1I0PW98)
  3-hydroxy-L-kynurenine + H2O = 3-hydroxyanthranilate + L-alanine + H(+) [RHEA:25143]
  L-kynurenine + H2O = anthranilate + L-alanine + H(+) [RHEA:16813]
